A KEGG organism pathway
Organism: Actinobacillus genomosp. 1 (Prokaryotes > Bacteria > other Gammaproteobacteria > Actinobacillus)
The steps and any description are KEGG's general ones. This genome's genes are matched to them by orthology.

Interactions and regulation (reference wiring, genes placed by orthology):
- Key: -> activation, -| inhibition, => induced expression, =| repressed expression, --- binding, -+- dissociation, ..> indirect effect, -/- lost interaction, ... state change.
- Sulfate/Thiosulfate is linked to the complex of NYR63_10260 [cysA] + cysW + cysT (relation type not given)
- Orthophosphate is linked to the complex of pstB + pstA + pstC + pstS (relation type not given)
- Capsular polysaccharide is linked to the complex of NYR63_08535 [kpsM] + NYR63_08540 [kpsT] + NYR63_08530 [kpsE] (relation type not given)
- Lipopolysaccharide is linked to the complex of NYR63_07625 [wzt] + NYR63_07630 [wzm] (relation type not given)
- 4-Amino-5-hydroxymethyl-2-methylpyrimidine/N-Formyl-4-amino-5-aminomethyl-2-methylpyrimidine is linked to the complex of NYR63_02745 [thiZ] + NYR63_02750 [thiX] + NYR63_02780 [thiY] (relation type not given)
- L-Arginine is linked to the complex of artP + artQ + artM + NYR63_07195 [artI] (relation type not given)
- Spermidine/Putrescine is linked to the complex of potA + potB + potC + NYR63_02015 [potD] (relation type not given)
- Thiamine is linked to the complex of thiQ + thiP + thiB (relation type not given)
- Fe3+ is linked to the complex of fbpC + NYR63_02920 [afuB]/NYR63_07510 [afuB] + NYR63_02915 [afuA]/NYR63_07505 [afuA] (relation type not given)
- Molybdate is linked to the complex of modF + modC + modB + modA (relation type not given)
- L-Cystine is linked to the complex of NYR63_08640 [tcyC] + NYR63_08645 [tcyB] + NYR63_08970 [tcyA] (relation type not given)
- Lipoprotein is linked to the complex of lolD + lolE/NYR63_11205 [lolC_E_F] (relation type not given)
- Lipopolysaccharide is linked to the complex of lptB + lptG + lptF (relation type not given)
- Heme is linked to the complex of ccmA + ccmB + NYR63_07300 [ccmC] (relation type not given)
- Maltose/Maltodextrin is linked to the complex of malK + malG + malF + malE (relation type not given)
- Galactose oligosaccharide/Cyclomaltodextrin/Maltodextrin is linked to malK (relation type not given)
- Mannitol/D-Sorbitol is linked to malK (relation type not given)
- D-Methionine is linked to the complex of metN + NYR63_04915 [metI] + NYR63_04905 [metQ]/NYR63_04910 [metQ] (relation type not given)
- Dipeptide/Heme/5-Aminolevulinate is linked to the complex of NYR63_00370 [dppF] + dppD + NYR63_00355 [dppC] + NYR63_00350 [dppB] + NYR63_11065 [dppA] group (NYR63_11065 [dppA], NYR63_00340 [dppA], NYR63_00345 [dppA], NYR63_04650 [dppA]) (relation type not given)
- alpha,alpha-Trehalose/Maltose is linked to malK (relation type not given)
- Phospholipid is linked to the complex of mlaF + mlaE + mlaC + mlaD + NYR63_06815 [mlaB] (relation type not given)
- Fe(III)hydroxamate is linked to the complex of NYR63_11085 [fhuD] + fhuB + NYR63_11080 [fhuC] (relation type not given)
- Zinc cation is linked to the complex of znuC + znuB + znuA (relation type not given)
- Fe2+/Manganese is linked to the complex of NYR63_01500 [sitB] + NYR63_00660 [sitD] + NYR63_00665 [sitC] + NYR63_01505 [sitA] (relation type not given)
- Methyl beta-D-galactoside is linked to the complex of mglA + mglC + mglB (relation type not given)
- D-Xylose is linked to the complex of xylG + gguB + xylF (relation type not given)
- AI-2/D-Ribose/D-Xylose is linked to the complex of rbsA + rbsC + rbsB (relation type not given)
- Cobalt ion is linked to the complex of NYR63_08770 [cbiQ] + cbiM + NYR63_08765 [cbiO] (relation type not given)
- Nickel is linked to the complex of NYR63_08770 [cbiQ] + cbiM + NYR63_08765 [cbiO] + NYR63_08785 [cbiK] (relation type not given)
- sn-Glycerol 3-phosphate is linked to the complex of ugpC + ugpE + ugpA + ugpB (relation type not given)

Genes:
- NYR63_10245: sulfate ABC transporter substrate-binding protein [K23163]
- cysT (NYR63_10250): sulfate ABC transporter permease subunit CysT [K02046]
- cysW (NYR63_10255): sulfate ABC transporter permease subunit CysW [K02047]
- NYR63_10260: sulfate ABC transporter ATP-binding protein [K02045; EC 7.3.2.3]
- NYR63_02780: ABC transporter substrate-binding protein [K15598]
- NYR63_02750: ABC transporter permease [K15599]
- NYR63_02745: ABC transporter ATP-binding protein [K15600]
- modA (NYR63_01455): molybdate ABC transporter substrate-binding protein [K02020]
- modB (NYR63_01450): molybdate ABC transporter permease subunit [K02018]
- modC (NYR63_01445): molybdenum ABC transporter ATP-binding protein ModC [K02017; EC 7.3.2.5]
- modF (NYR63_08545): molybdate ABC transporter ATP-binding protein ModF [K05776]
- NYR63_02915: ABC transporter substrate-binding protein [K02012]
- NYR63_07505: ABC transporter substrate-binding protein [K02012]
- NYR63_02920: iron ABC transporter permease [K02011]
- NYR63_07510: iron ABC transporter permease [K02011]
- fbpC (NYR63_07515): ferric ABC transporter ATP-binding protein [K02010; EC 7.2.2.7]
- thiB (NYR63_00910): thiamine ABC transporter substrate binding subunit [K02064]
- thiP (NYR63_06990): thiamine/thiamine pyrophosphate ABC transporter permease ThiP [K02063]
- thiQ (NYR63_06985): thiamine ABC transporter ATP-binding protein [K02062; EC 7.6.2.15]
- NYR63_02015: extracellular solute-binding protein [K11069]
- potC (NYR63_01555): spermidine/putrescine ABC transporter permease PotC [K11070]
- potB (NYR63_01550): spermidine/putrescine ABC transporter permease PotB [K11071]
- potA (NYR63_01545): spermidine/putrescine ABC transporter ATP-binding protein PotA [K11072; EC 7.6.2.11]
- malE (NYR63_06505): maltose/maltodextrin ABC transporter substrate-binding protein MalE [K10108]
- malF (NYR63_06510): maltose ABC transporter permease MalF [K10109]
- malG (NYR63_06515): maltose ABC transporter permease MalG [K10110]
- malK (NYR63_06500): maltose/maltodextrin ABC transporter ATP-binding protein MalK [K10111; EC 7.5.2.-]
- mlaC (NYR63_06820): phospholipid-binding protein MlaC [K07323]
- mlaD (NYR63_06825): outer membrane lipid asymmetry maintenance protein MlaD [K02067]
- mlaE (NYR63_06830): lipid asymmetry maintenance ABC transporter permease subunit MlaE [K02066]
- NYR63_06815: NTP binding protein (Contains STAS domain) [K07122]
- mlaF (NYR63_06835): phospholipid ABC transporter ATP-binding protein MlaF [K02065]
- rbsB (NYR63_09035): ribose ABC transporter substrate-binding protein RbsB [K10439]
- rbsC (NYR63_09030): ribose ABC transporter permease [K10440]
- rbsA (NYR63_09025): ribose ABC transporter ATP-binding protein RbsA [K10441; EC 7.5.2.7]
- rbsD (NYR63_09020): D-ribose pyranase [K06726; EC 5.4.99.62]
- mglB (NYR63_02500): galactose/glucose ABC transporter substrate-binding protein MglB [K10540]
- mglB (NYR63_07945): galactose/glucose ABC transporter substrate-binding protein MglB [K10540]
- mglC (NYR63_07935): galactose/methyl galactoside ABC transporter permease MglC [K10541]
- mglA (NYR63_07940): galactose/methyl galactoside ABC transporter ATP-binding protein MglA [K10542; EC 7.5.2.11]
- xylF (NYR63_10565): D-xylose ABC transporter substrate-binding protein [K10543]
- gguB (NYR63_10575): sugar ABC transporter permease [K10544]
- xylG (NYR63_10570): D-xylose ABC transporter ATP-binding protein [K10545; EC 7.5.2.10]
- ugpB (NYR63_07370): sn-glycerol-3-phosphate ABC transporter substrate-binding protein UgpB [K05813]
- ugpA (NYR63_07375): sn-glycerol-3-phosphate ABC transporter permease UgpA [K05814]
- ugpE (NYR63_07380): sn-glycerol-3-phosphate ABC transporter permease UgpE [K05815]
- ugpC (NYR63_07385): sn-glycerol-3-phosphate ABC transporter ATP-binding protein UgpC [K05816; EC 7.6.2.10]
- pstS (NYR63_06635): phosphate ABC transporter substrate-binding protein PstS [K02040]
- pstC (NYR63_06630): phosphate ABC transporter permease subunit PstC [K02037]
- pstA (NYR63_06625): phosphate ABC transporter permease PstA [K02038]
- pstB (NYR63_06620): phosphate ABC transporter ATP-binding protein PstB [K02036; EC 7.3.2.1]
- NYR63_07195: transporter substrate-binding domain-containing protein [K09997]
- artM (NYR63_07185): arginine ABC transporter permease ArtM [K09998]
- artQ (NYR63_07190): arginine ABC transporter permease ArtQ [K09999]
- artP (NYR63_07200): arginine ABC transporter ATP-binding protein ArtP [K10000; EC 7.4.2.1]
- NYR63_08970: amino acid ABC transporter substrate-binding protein [K02424]
- NYR63_08645: amino acid ABC transporter permease [K10009]
- NYR63_08640: amino acid ABC transporter ATP-binding protein [K10010; EC 7.4.2.1]
- NYR63_04905: MetQ/NlpA family ABC transporter substrate-binding protein [K02073]
- NYR63_04910: MetQ/NlpA family lipoprotein [K02073]
- NYR63_04915: ABC transporter permease [K02072]
- metN (NYR63_04920): methionine ABC transporter ATP-binding protein MetN [K02071]
- NYR63_11065: ABC transporter substrate-binding protein [K12368]
- NYR63_00340: ABC transporter substrate-binding protein [K12368]
- NYR63_00345: ABC transporter substrate-binding protein [K12368]
- NYR63_04650: ABC transporter substrate-binding protein [K12368]
- NYR63_00350: ABC transporter permease subunit [K12369]
- NYR63_00355: ABC transporter permease subunit [K12370]
- dppD (NYR63_00360): dipeptide ABC transporter ATP-binding protein [K12371]
- NYR63_00370: ABC transporter ATP-binding protein [K12372]
- NYR63_04295: ABC transporter substrate-binding protein [K19226]
- NYR63_04290: ABC transporter permease subunit [K19227]
- NYR63_04285: ABC transporter permease subunit [K19228]
- NYR63_04280: ATP-binding cassette domain-containing protein [K19229]
- NYR63_06575: ATP-binding cassette domain-containing protein [K19230]
- NYR63_11085: iron-siderophore ABC transporter substrate-binding protein [K23227]
- fhuB (NYR63_11090): Fe(3+)-hydroxamate ABC transporter permease FhuB [K23228]
- NYR63_11080: ATP-binding cassette domain-containing protein [K10829; EC 7.2.2.16]
- znuA (NYR63_07695): zinc ABC transporter substrate-binding protein ZnuA [K09815]
- znuB (NYR63_02450): zinc ABC transporter permease subunit ZnuB [K09816]
- znuC (NYR63_02530): zinc ABC transporter ATP-binding protein ZnuC [K09817; EC 7.2.2.20]
- NYR63_01505: metal ABC transporter substrate-binding protein [K11604]
- NYR63_00665: metal ABC transporter permease [K11605]
- NYR63_00660: metal ABC transporter permease [K11606]
- NYR63_01500: ATP-binding cassette domain-containing protein [K11607]
- cbiM (NYR63_08775): cobalt transporter CbiM [K02007]
- NYR63_08770: energy-coupling factor transporter transmembrane protein EcfT [K02008]
- NYR63_08765: energy-coupling factor ABC transporter ATP-binding protein [K02006]
- NYR63_08785: DUF4198 domain-containing protein [K10094]
- NYR63_08780: carboxypeptidase regulatory-like domain-containing protein [K16915]
- NYR63_08530: capsule biosynthesis protein [K10107]
- NYR63_08535: ABC transporter permease [K09688]
- NYR63_08540: ABC transporter ATP-binding protein [K09689; EC 7.6.2.12]
- NYR63_07630: ABC transporter permease [K09690]
- NYR63_07625: ABC transporter ATP-binding protein [K09691; EC 7.5.2.14]
- lolE (NYR63_11195): lipoprotein-releasing ABC transporter permease subunit LolE [K09808]
- NYR63_11205: lipoprotein-releasing ABC transporter permease subunit [K09808]
- lolD (NYR63_11200): lipoprotein-releasing ABC transporter ATP-binding protein LolD [K09810; EC 7.6.2.-]
- ccmD (NYR63_07295): heme exporter protein CcmD [K02196]
- NYR63_07300: heme ABC transporter permease [K02195]
- ccmB (NYR63_07305): heme exporter protein CcmB [K02194]
- ccmA (NYR63_07310): cytochrome c biogenesis heme-transporting ATPase CcmA [K02193; EC 7.6.2.5]
- lptF (NYR63_05735): LPS export ABC transporter permease LptF [K07091]
- lptG (NYR63_05740): LPS export ABC transporter permease LptG [K11720]
- lptB (NYR63_01855): LPS export ABC transporter ATP-binding protein [K06861; EC 7.5.2.5]
- ftsX (NYR63_07150): permease-like cell division protein FtsX [K09811]
- ftsE (NYR63_07155): cell division ATP-binding protein FtsE [K09812]
- msbA (NYR63_04095): lipid A ABC transporter ATP-binding protein/permease MsbA [K11085; EC 7.5.2.6]
- apxIB (NYR63_07490): RTX toxin T1SS ABC transporter permease/ATPase subunit ApxIB [K11004]
- NYR63_06400: ABC transporter ATP-binding protein/permease [K18893]
- NYR63_08665: type I secretion system permease/ATPase [K12541]
- cydC (NYR63_04505): cysteine/glutathione ABC transporter ATP-binding protein/permease CydC [K16012]
- cydD (NYR63_04510): cysteine/glutathione ABC transporter permease/ATP-binding protein CydD [K16013]
- NYR63_03245: MacB family efflux pump subunit [K05685; EC 7.6.2.-]
- NYR63_02930: ABC transporter ATP-binding protein/permease [K02471]

The pathway described above: ABC transporters - Actinobacillus genomosp. 1
KEGG pathway agp02010
Class: Environmental Information Processing > Membrane transport
